# Protein biosynthesis > translation elongation > eEF2 mRNA-translocation factor activity > regulatory eEF2 diphthamide-modification > diphthine methyl ester synthase (DPH5)

Organism: Daucus carota
Source: MapMan bin assignment (PLAZA 5.0)

Genes assigned to this bin (1):
- DCAR_009928

Identifier: 17.5.2.2.5
Parent bin: Protein biosynthesis > translation elongation > eEF2 mRNA-translocation factor activity > regulatory eEF2 diphthamide-modification
